Organism: Secale cereale
Source: MapMan bin assignment (PLAZA 5.0)

Inositol synthase (2):
GWHGASIY009878, GWHGASIY016654

Inositol glucuronosyltransferase (1):
GWHGASIY032206

N-acetylglucosamine transferase (3):
GWHGASIY004569, GWHGASIY018168, GWHGASIY018190

MapMan bin: Lipid metabolism > sphingolipid biosynthesis > glycosylinositol phosphorylceramide (GIPC) biosynthesis
Identifier: 5.4.14
Parent bin: Lipid metabolism > sphingolipid biosynthesis
Child terms with annotated genes: Lipid metabolism > sphingolipid biosynthesis > glycosylinositol phosphorylceramide (GIPC) biosynthesis > inositol phosphorylceramide synthase (IPCS) (2); Lipid metabolism > sphingolipid biosynthesis > glycosylinositol phosphorylceramide (GIPC) biosynthesis > inositol phosphorylceramide glucuronosyltransferase (IPUT1) (1); Lipid metabolism > sphingolipid biosynthesis > glycosylinositol phosphorylceramide (GIPC) biosynthesis > GIPC N-acetylglucosamine transferase (GINT1) (3)
